Organism: Thellungiella parvula
Source: PlantRegMap
Method: promoter motif matches that lie in conserved elements or pass the FunTFBS conservation filter

Targets with a functional binding site (FunTFBS) (10):
Tp5g16820, Tp7g18010, Tp3g14760, Tp4g01350, Tp2g26040, Tp2g01860, Tp6g00360, Tp5g29890, Tp1g00670, Tp6g28680

Targets with a motif in a conserved element (36):
Tp1g00660, Tp1g01080, Tp1g03790, Tp1g06550, Tp1g18170, Tp1g24060, Tp1g28910, Tp1g36030, Tp2g00660, Tp2g03530, Tp2g19030, Tp2g24030, Tp2g24040, Tp3g01940, Tp3g03350, Tp3g17600, Tp4g03460, Tp4g24380, Tp4g27410, Tp5g01110, Tp5g04910, Tp5g06170, Tp5g23660, Tp5g24190, Tp5g35890,
Tp6g02980, Tp6g21650, Tp6g25520, Tp6g35820, Tp6g37600, Tp6g41030, Tp7g19230, Tp7g29160, Tp7g34310, Tp7g35280, Tp7g35730

Regulon: Tp2g11630 targets
